Pentose phosphate pathway in Cronobacter turicensis z3032

Class: Carbohydrate degradation. Proteins placed by automatic annotation (unreviewed entries).

Sub-pathway: D-ribose 5-phosphate from D-ribulose 5-phosphate (non-oxidative stage)
Step 1 of 1: ribose-5-phosphate isomerase (EC 5.3.1.6). Genes: rpiA (Ctu_34630, C9XZT7)
  aldehydo-D-ribose 5-phosphate = D-ribulose 5-phosphate [RHEA:14657]

Sub-pathway: D-glyceraldehyde 3-phosphate and beta-D-fructose 6-phosphate from D-ribose 5-phosphate and D-xylulose 5-phosphate (non-oxidative stage)
Step 2 of 3: transaldolase (EC 2.2.1.2). Genes: tal (Ctu_06350, C9XVF9), talA (Ctu_30540, C9XXJ2)
  D-sedoheptulose 7-phosphate + D-glyceraldehyde 3-phosphate = D-erythrose 4-phosphate + beta-D-fructose 6-phosphate [RHEA:17053]

Sub-pathway: D-ribulose 5-phosphate from D-glucose 6-phosphate (oxidative stage)
Step 1 of 3: glucose-6-phosphate dehydrogenase (NADP(+)) (EC 1.1.1.49); glucose-6-phosphate dehydrogenase [NAD(P)(+)] (EC 1.1.1.363). Genes: zwf (Ctu_25340, C9XUJ8)
  D-glucose 6-phosphate + NADP(+) = 6-phospho-D-glucono-1,5-lactone + NADPH + H(+) [RHEA:15841]
Step 2 of 3: 6-phosphogluconolactonase (EC 3.1.1.31). Genes: pgl (Ctu_13670, C9XZE0)
  6-phospho-D-glucono-1,5-lactone + H2O = 6-phospho-D-gluconate + H(+) [RHEA:12556]
Step 3 of 3: phosphogluconate dehydrogenase (NADP(+)-dependent, decarboxylating) (EC 1.1.1.44). Genes: gnd (Ctu_27250, C9XVV0)
  6-phospho-D-gluconate + NADP(+) = D-ribulose 5-phosphate + CO2 + NADPH [RHEA:10116]
